Organism: Rufibacter tibetensis 1351, genome GCF_001310085.1 (Bacteroidota); 7 of 10 orthologous groups of one pathway present.

- ThrA, Homoserine dehydrogenase (COG0460; EC 1.1.1.3): DC20_RS21055 (WP_062545658.1, 415 aa), DC20_RS21785 (WP_062546151.1, 816 aa)
- MetC, Cystathionine gamma-synthase (COG0626; EC 2.5.1.48): DC20_RS02320 (WP_062542351.1, 374 aa), DC20_RS02510 (WP_062542381.1, 387 aa), DC20_RS04160 (WP_062542686.1, 379 aa), DC20_RS04500 (WP_062542737.1, 375 aa), DC20_RS04595 (WP_245652300.1, 395 aa)
- MET2, Homoserine O-acetyltransferase (COG2021; EC 2.3.1.31): DC20_RS04605 (WP_062542756.1, 351 aa), DC20_RS21060 (WP_062545659.1, 351 aa)
- MET17, O-acetylhomoserine sulfhydrylase (COG2873; EC 2.5.1.49): DC20_RS21065 (WP_062545660.1, 443 aa)
- MetH1, Methionine synthase I (cobalamin-dependent), methyltransferase domain (COG0646; EC 2.1.1.13): DC20_RS04780 (WP_062542789.1, 1229 aa)
- MetH2, Methionine synthase I, cobalamin-binding domain (COG1410; EC 2.1.1.13): DC20_RS04780 (WP_062542789.1, 1229 aa)
- MetK, S-adenosylmethionine synthetase (COG0192; EC 2.5.1.6): DC20_RS11215 (WP_062543911.1, 434 aa)
Not found in this genome: MetA (COG1897), MetE (COG0620), MetK2 (COG1812)

Pathway or system: Methionine biosynthesis.
